Organism: Bifidobacterium aerophilum. Proteins placed by automatic annotation (unreviewed entries).

Member: glucose-6-phosphate isomerase (EC 5.3.1.9). Genes: pgi (GFD25_10310, A0A6N9Z7E1)
  alpha-D-glucose 6-phosphate = beta-D-fructose 6-phosphate [RHEA:11816]
Member: triose-phosphate isomerase (EC 5.3.1.1). Genes: tpiA (GFD25_04030, A0A6N9Z3N6)
  D-glyceraldehyde 3-phosphate = dihydroxyacetone phosphate [RHEA:18585]

Pathway: gluconeogenesis (carbohydrate biosynthesis) in Bifidobacterium aerophilum.
